Organism: Stenomitos frigidus ULC18. Proteins placed by automatic annotation (unreviewed entries).

Other members. Genes: shc (C7B82_27725, A0A2T1DUT8)

Pathway: hopanoid biosynthesis (secondary metabolite biosynthesis) in Stenomitos frigidus ULC18.
